Polyamine metabolism > polyamine degradation > FAD-dependent polyamine oxidase activities > cytosolic polyamine oxidase (PAO1)
Eragrostis curvula, MapMan bin assignment (PLAZA 5.0)

Identifier: 8.5.2.1
Parent bin: Polyamine metabolism > polyamine degradation > FAD-dependent polyamine oxidase activities

Genes assigned to this bin (6):
EJB05_07715, EJB05_07716, EJB05_22460, EJB05_37246, EJB05_37253, EJB05_49988
